Valine, leucine and isoleucine degradation - Candidatus Vallotiella adelgis
KEGG pathway vcv00280
Organism: Candidatus Vallotiella adelgis (Prokaryotes > Bacteria > Betaproteobacteria > Vallotiella)
The steps and any description are KEGG's general ones. This genome's genes are matched to them by orthology.
Class: Metabolism > Amino acid metabolism

Reactions
  L-Leucine <=> 4-Methyl-2-oxopentanoate. L-Leucine + 2-Oxoglutarate <=> 4-Methyl-2-oxopentanoate + L-Glutamate (R01090, EC 2.6.1.42). Catalysed by branched-chain amino acid aminotransferase: ilvE (GJV44_00756).
  Enzyme N6-(dihydrolipoyl)lysine => Enzyme N6-(lipoyl)lysine. Enzyme N6-(dihydrolipoyl)lysine + NAD+ <=> Enzyme N6-(lipoyl)lysine + NADH + H+ (R07618, EC 1.8.1.4). Catalysed by dihydrolipoyl dehydrogenase: lpdG (GJV44_00133).
  L-Valine <=> 3-Methyl-2-oxobutanoic acid. L-Valine + 2-Oxoglutarate <=> 3-Methyl-2-oxobutanoic acid + L-Glutamate (R01214, EC 2.6.1.42). Catalysed by branched-chain amino acid aminotransferase: ilvE.
  L-Isoleucine <=> (S)-3-Methyl-2-oxopentanoic acid. L-Isoleucine + 2-Oxoglutarate <=> (S)-3-Methyl-2-oxopentanoic acid + L-Glutamate (R02199, EC 2.6.1.42). Catalysed by branched-chain amino acid aminotransferase: ilvE.
